Coenzyme A biosynthesis in Streptomyces atratus

Class: Cofactor biosynthesis. Proteins placed by automatic annotation (unreviewed entries).

Sub-pathway: CoA from (R)-pantothenate
Step 1 of 5: pantothenate kinase (EC 2.7.1.33). Genes: coaA (SAMN02787144_1011236, A0A1K2CW11), coaX (SAMN02787144_101435, A0A1K2DFN4)
  (R)-pantothenate + ATP = (R)-4'-phosphopantothenate + ADP + H(+) [RHEA:16373]
Step 3 of 5: phosphopantothenoylcysteine decarboxylase (EC 4.1.1.36); phosphopantothenate--cysteine ligase (CTP) (EC 6.3.2.5). Genes: coaBC (SAMN02787144_1003388, A0A1K1XL58)
  N-[(R)-4-phosphopantothenoyl]-L-cysteine + H(+) = (R)-4'-phosphopantetheine + CO2 [RHEA:16793]
  (R)-4'-phosphopantothenate + L-cysteine + CTP = N-[(R)-4-phosphopantothenoyl]-L-cysteine + CMP + diphosphate + H(+) [RHEA:19397]
Step 4 of 5: pantetheine-phosphate adenylyltransferase (EC 2.7.7.3). Genes: coaD (SAMN02787144_101582, A0A1K2DQR0)
  (R)-4'-phosphopantetheine + ATP + H(+) = 3'-dephospho-CoA + diphosphate [RHEA:19801]
Step 5 of 5: dephospho-CoA kinase (EC 2.7.1.24). Genes: coaE (SAMN02787144_1001188, A0A1K1TNS2)
  3'-dephospho-CoA + ATP = ADP + CoA + H(+) [RHEA:18245]
